Methane metabolism in Psychrobacter glaciei
Subsystem of Psychrobacter_glaciei_S33_bc28__testmultiplegenomes_RAST_fbamodel_SEED_model (TheMEMOLab/SalmonMicrobialGenomeAtlas_SMGA), a genome-scale metabolic model of Psychrobacter glaciei. It holds 5 reactions and 6 genes.
The model file names no subsystems; reactions are grouped by the subsystem or pathway that their identifiers have in BiGG, VMH, KEGG or MetaCyc, so a group may be only a fragment of its pathway.

1. D-Fructose-1,6-bisphosphate 1-phosphohydrolase (rxn00549_c0), EC 3.1.3.11
   H2O + D-fructose-1,6-bisphosphate → Phosphate + D-fructose-6-phosphate  (cytosol_0)
   Genes: Psychrobacter_glaciei_S33_bc28__testmultiplegenomes.RAST.CDS.2453 or Psychrobacter_glaciei_S33_bc28__testmultiplegenomes.RAST.CDS.2454

2. D fructose 1 6 bisphosphate D glyceraldehyde 3 phosphate lyase glycerone phosphate forming (rxn00786_c0), EC 4.1.2.13
   D-fructose-1,6-bisphosphate ⇌ Glycerone-phosphate + Glyceraldehyde3-phosphate  (cytosol_0)
   Genes: Psychrobacter_glaciei_S33_bc28__testmultiplegenomes.RAST.CDS.2681 or Psychrobacter_glaciei_S33_bc28__testmultiplegenomes.RAST.CDS.1859

3. S-(hydroxymethyl)glutathione dehydrogenase (rxn04792_c0), EC 1.-.-.-, 1.1.1.284
   NAD + S-(Hydroxymethyl)glutathione ⇌ NADH + H+ + S-Formylglutathione  (cytosol_0)
   Genes: Psychrobacter_glaciei_S33_bc28__testmultiplegenomes.RAST.CDS.1133

4. S-Formylglutathione hydrolase (rxn00377_c0), EC 3.1.2.12
   H2O + S-Formylglutathione ⇌ GSH + Formate + H+  (cytosol_0)
   Genes: Psychrobacter_glaciei_S33_bc28__testmultiplegenomes.RAST.CDS.1202

5. S-(hydroxymethyl)glutathione synthase (rxn04791_c0), EC 4.4.1.22
   GSH + Formaldehyde ⇌ S-(Hydroxymethyl)glutathione  (cytosol_0)
   Genes: unknown gene

Genes: Psychrobacter_glaciei_S33_bc28__testmultiplegenomes.RAST.CDS.2453, Psychrobacter_glaciei_S33_bc28__testmultiplegenomes.RAST.CDS.2454, Psychrobacter_glaciei_S33_bc28__testmultiplegenomes.RAST.CDS.2681, Psychrobacter_glaciei_S33_bc28__testmultiplegenomes.RAST.CDS.1859, Psychrobacter_glaciei_S33_bc28__testmultiplegenomes.RAST.CDS.1133, Psychrobacter_glaciei_S33_bc28__testmultiplegenomes.RAST.CDS.1202